Organism: Terriglobus saanensis SP1PR4. Proteins placed by automatic annotation (unreviewed entries).

Other members. Genes: lspA (AciPR4_1889, E8V5T6)

Pathway: lipoprotein biosynthesis (signal peptide cleavage) (protein modification) in Terriglobus saanensis SP1PR4.
